A KEGG organism pathway
Organism: Mannheimia glucosida (Prokaryotes > Bacteria > other Gammaproteobacteria > Mannheimia)
Projected from a reference pathway through KEGG orthologs, so not all of it need apply to this organism.
Only part of this genome's gene assignments is listed here.

Reaction sequence 1:
1. Chorismate <=> Prephenate (R01715, EC 5.4.99.5). Catalysed by chorismate mutase / prephenate dehydrogenase: tyrA (ACJ7Z2_10750).
2. Prephenate <=> 3-(4-Hydroxyphenyl)pyruvate. Prephenate + NAD+ <=> 3-(4-Hydroxyphenyl)pyruvate + CO2 + NADH + H+ (R01728, EC 1.3.1.12). Catalysed by chorismate mutase / prephenate dehydrogenase: tyrA.
3. 3-(4-Hydroxyphenyl)pyruvate <=> L-Tyrosine. L-Tyrosine + 2-Oxoglutarate <=> 3-(4-Hydroxyphenyl)pyruvate + L-Glutamate (R00734, EC 2.6.1.9). Catalysed by histidinol-phosphate aminotransferase: hisC (ACJ7Z2_00645), hisC (ACJ7Z2_07575).

Further reactions:
- 2-Dehydro-3-deoxy-D-arabino-heptonate 7-phosphate => 3-Dehydroquinate. 2-Dehydro-3-deoxy-D-arabino-heptonate 7-phosphate <=> 3-Dehydroquinate + Orthophosphate (R03083, EC 4.2.3.4). Catalysed by 3-dehydroquinate synthase: aroB (ACJ7Z2_10610).
- 3-Dehydroquinate <=> 3-Dehydroshikimate. 3-Dehydroquinate <=> 3-Dehydroshikimate + H2O (R03084, EC 4.2.1.10). Catalysed by 3-dehydroquinate dehydratase II: aroQ (ACJ7Z2_03570).
- Phenylpyruvate <=> L-Phenylalanine. L-Phenylalanine + 2-Oxoglutarate <=> Phenylpyruvate + L-Glutamate (R00694, EC 2.6.1.9). Catalysed by histidinol-phosphate aminotransferase: hisC.

This pathway is Phenylalanine, tyrosine and tryptophan biosynthesis - Mannheimia glucosida.
KEGG pathway mglu00400
Class: Metabolism > Amino acid metabolism
